pyruvate fermentation to hexanol (engineered) in Oribacterium sp. NK2B42
Subsystem of Oribacterium_sp._NK2B42_[OrispNK2B42_FD]-draft (thh32/MiMiC2), a genome-scale metabolic model of Oribacterium sp. NK2B42. It holds 21 reactions and 3 genes.

1. Acetyl-CoA:acetyl-CoA C-acetyltransferase (rxn00178_c0), EC 2.3.1.16, 2.3.1.9
   2 Acetyl-CoA <-> CoA + Acetoacetyl-CoA  (cytosol)
   Genes: scaffold00035_1655_498

2. (S)-3-Hydroxybutanoyl-CoA:NAD+ oxidoreductase (rxn01451_c0), EC 1.1.1.35
   NAD + (S)-3-Hydroxybutyryl-CoA <-> H+ + NADH + Acetoacetyl-CoA  (cytosol)
   Genes: scaffold00002_26389_27306

3. butanoyl-CoA:acetyl-CoA C-butanoyltransferase (rxn00874_c0), EC 2.3.1.16
   Acetyl-CoA + Butyryl-CoA <-> CoA + 3-Oxohexanoyl-CoA  (cytosol)
   Genes: scaffold00035_1655_498

4. (S)-Hydroxyhexanoyl-CoA:NAD+ oxidoreductase (rxn03249_c0), EC 1.1.1.35
   NAD + (S)-Hydroxyhexanoyl-CoA <-> H+ + NADH + 3-Oxohexanoyl-CoA  (cytosol)
   Genes: scaffold00002_26389_27306

5. (S)-3-Hydroxyhexadecanoyl-CoA:NAD+ oxidoreductase (rxn03239_c0), EC 1.1.1.35
   NAD + (S)-3-Hydroxyhexadecanoyl-CoA <-> H+ + NADH + 3-Oxopalmitoyl-CoA  (cytosol)
   Genes: scaffold00002_26389_27306

6. (S)-3-Hydroxydodecanoyl-CoA:NAD+ oxidoreductase (rxn03242_c0), EC 1.1.1.35
   NAD + (S)-3-Hydroxydodecanoyl-CoA <-> H+ + NADH + 3-Oxododecanoyl-CoA  (cytosol)
   Genes: scaffold00002_26389_27306

7. (S)-Hydroxydecanoyl-CoA:NAD+ oxidoreductase (rxn03244_c0), EC 1.1.1.35
   NAD + (S)-Hydroxydecanoyl-CoA <-> H+ + NADH + 3-Oxodecanoyl-CoA  (cytosol)
   Genes: scaffold00002_26389_27306

8. (S)-Hydroxyoctanoyl-CoA:NAD+ oxidoreductase (rxn03246_c0), EC 1.1.1.35
   NAD + (S)-Hydroxyoctanoyl-CoA <-> H+ + NADH + 3-Oxooctanoyl-CoA  (cytosol)
   Genes: scaffold00002_26389_27306

9. 3alpha,7alpha,24-trihydroxy-5beta-cholestanoyl-CoA:NAD+ oxidoreductase (rxn03287_c0), EC 1.1.1.35
   NAD + 3alpha,7alpha,24-Trihydroxy-5beta-cholestanoyl-CoA <-> H+ + NADH + 3alpha,7alpha-Dihydroxy-5beta-24-oxocholestanoyl-CoA  (cytosol)
   Genes: scaffold00002_26389_27306

10. 3alpha,7alpha,12alpha,24-tetrahydroxy-5beta-cholestanoyl-CoA:NAD+ oxidoreductase (rxn03289_c0), EC 1.1.1.35
   NAD + 3alpha,7alpha,12alpha,24-Tetrahydroxy-5beta-cholestanoyl-CoA <-> H+ + NADH + 3alpha,7alpha,12alpha-Trihydroxy-5beta-24-oxocholestanoyl-CoA  (cytosol)
   Genes: scaffold00002_26389_27306

11. 3alpha,7alpha,12alpha,24-tetrahydroxy-5beta-cholestanoyl-CoA:NAD+ oxidoreductase (rxn15495_c0), EC 1.1.1.35
   NAD + (24R,25R)-3alpha,7alpha,12alpha,24-Tetrahydroxy-5beta-cholestan-26- oyl-CoA <-> H+ + NADH + 3alpha,7alpha,12alpha-Trihydroxy-5beta-24-oxocholestanoyl-CoA  (cytosol)
   Genes: scaffold00002_26389_27306

12. (3S)-3-Hydroxyacyl-CoA:NAD+ oxidoreductase (rxn03860_c0), EC 1.1.1.35
   NAD + (Hydroxymethylphenyl)succinyl-CoA <-> H+ + NADH + Benzoylsuccinyl-CoA  (cytosol)
   Genes: scaffold00002_26389_27306

13. (S)-3-hydroxyacyl-CoA:NAD+ oxidoreductase (rxn04750_c0), EC 1.1.1.157
   H+ + NADH + 3-Oxoadipyl-CoA -> NAD + (3S)-3-Hydroxyadipyl-CoA  (cytosol)
   Genes: scaffold00002_26389_27306 or scaffold00061_8722_7895

14. (3S)-3-Hydroxyacyl-CoA:NAD+ oxidoreductase (rxn06037_c0), EC 1.1.1.35
   NAD + (S)-3-Hydroxyacyl-CoA <-> H+ + NADH + 3-Oxoacyl-CoA  (cytosol)
   Genes: scaffold00002_26389_27306

15. (S)-3-Hydroxytetradecanoyl-CoA:NAD+ oxidoreductase (rxn06777_c0), EC 1.1.1.35
   H+ + NADH + 3-Oxotetradecanoyl-CoA -> NAD + (S)-3-Hydroxytetradecanoyl-CoA  (cytosol)
   Genes: scaffold00002_26389_27306

16. rxn07680 (rxn07680_c0), EC 1.1.1.35
   NAD + 3-Hydroxy-OPC8-CoA <-> H+ + NADH + 3-Oxo-OPC8-CoA  (cytosol)
   Genes: scaffold00002_26389_27306

17. rxn07684 (rxn07684_c0), EC 1.1.1.35
   NAD + 3-Hydroxy-OPC6-CoA <-> H+ + NADH + 3-Oxo-OPC6-CoA  (cytosol)
   Genes: scaffold00002_26389_27306

18. rxn07688 (rxn07688_c0), EC 1.1.1.35
   NAD + 3-Hydroxy-OPC4-CoA <-> H+ + NADH + 3-Oxo-OPC4-CoA  (cytosol)
   Genes: scaffold00002_26389_27306

19. 3-hydroxy-5-methylhex-4-enoyl-CoA:NAD+ oxidoreductase (rxn07883_c0), EC 1.1.1.35
   NAD + 3-Hydroxy-5-methylhex-4-enoyl-CoA <-> H+ + NADH + 5-Methyl-3-oxo-4-hexenoyl-CoA  (cytosol)
   Genes: scaffold00002_26389_27306

20. 3-hydroxyacyl-CoA dehydrogenase (3-oxooctadecanoyl-CoA) (rxn08700_c0), EC 1.1.1.35
   NAD + (S)-3-Hydroxyoctadecanoyl-CoA -> H+ + NADH + 3-Oxostearoyl-CoA  (cytosol)
   Genes: scaffold00002_26389_27306

21. 3-Hydroxy-2-methylpropanoate:NAD+ oxidoreductase (rxn15510_c0), EC 1.1.1.35
   NAD + (2R)-3-hydroxy-2-methylpropanoate <-> H+ + NADH + (2S)-2-methyl-3-oxopropanoate  (cytosol)
   Genes: scaffold00002_26389_27306